Organism: Paralcaligenes KSB-10, genome GCF_021266465.1 (Betaproteobacteria); 3 of 18 orthologous groups of one pathway present.

- VirB1, Type IV secretion system lytic transglycosylase VirB1 (COG6031): LSG25_RS18965 (WP_232742427.1, 223 aa)
- VirB9, Type IV secretion/DNA transfer system protein VirB9/TraO/TrbG/CagX (COG3504): LSG25_RS04295 (WP_232743477.1, 298 aa)
- TraF, Type IV secretion/DNA transfer system protease TraF (COG4959): LSG25_RS06465 (WP_232743872.1, 295 aa)
Not found in this genome: VirB2 (COG3838), VirB3 (COG3702), VirB4 (COG3451), VirB5 (COG6032), VirB6 (COG3704), VirB7 (COG6033), VirB8 (COG3736), VirB10 (COG2948), VirB11 (COG0630), VirD2 (COG3843), VirD4 (COG3505), VirJ (COG3946), TrbD (COG5268), TrbF (COG3701), TrbL (COG3846)

Pathway or system: Type IV secretion system.
